A KEGG organism pathway
Organism: Thermodesulfobacterium commune (Prokaryotes > Bacteria > Thermodesulfobacteriota > Thermodesulfobacterium)
Genes are placed on KEGG's reference pathway by orthology. The organism may not use every step.

Reaction sequence 1
Step 1: L-Aspartate => 4-Phospho-L-aspartate. ATP + L-Aspartate <=> ADP + 4-Phospho-L-aspartate (R00480, EC 2.7.2.4). Catalysed by aspartate kinase: HL41_05585.
Step 2: 4-Phospho-L-aspartate => L-Aspartate 4-semialdehyde. L-Aspartate 4-semialdehyde + Orthophosphate + NADP+ <=> 4-Phospho-L-aspartate + NADPH + H+ (R02291, EC 1.2.1.11). Catalysed by aspartate-semialdehyde dehydrogenase: HL41_02690.
Step 3: L-Aspartate 4-semialdehyde => (2S,4S)-4-Hydroxy-2,3,4,5-tetrahydrodipicolinate. L-Aspartate 4-semialdehyde + Pyruvate <=> (2S,4S)-4-Hydroxy-2,3,4,5-tetrahydrodipicolinate + H2O (R10147, EC 4.3.3.7). Catalysed by 4-hydroxy-tetrahydrodipicolinate synthase: HL41_07980.
Step 4: (2S,4S)-4-Hydroxy-2,3,4,5-tetrahydrodipicolinate => 2,3,4,5-Tetrahydrodipicolinate. 2,3,4,5-Tetrahydrodipicolinate + NAD+ + H2O <=> (2S,4S)-4-Hydroxy-2,3,4,5-tetrahydrodipicolinate + NADH + H+ (R04198, EC 1.17.1.8). Catalysed by 4-hydroxy-tetrahydrodipicolinate reductase: HL41_08170. Alternatively: 2,3,4,5-Tetrahydrodipicolinate + NADP+ + H2O <=> (2S,4S)-4-Hydroxy-2,3,4,5-tetrahydrodipicolinate + NADPH + H+ (R04199, EC 1.17.1.8). Catalysed by 4-hydroxy-tetrahydrodipicolinate reductase: HL41_08170.
Step 5: 2,3,4,5-Tetrahydrodipicolinate <=> LL-2,6-Diaminoheptanedioate. LL-2,6-Diaminoheptanedioate + 2-Oxoglutarate <=> 2,3,4,5-Tetrahydrodipicolinate + L-Glutamate + H2O (R07613, EC 2.6.1.83). Catalysed by LL-diaminopimelate aminotransferase: HL41_07175.
Step 6: LL-2,6-Diaminoheptanedioate <=> meso-2,6-Diaminoheptanedioate (R02735, EC 5.1.1.7). Catalysed by diaminopimelate epimerase: HL41_07975.
Step 7: meso-2,6-Diaminoheptanedioate => L-Lysine. meso-2,6-Diaminoheptanedioate <=> L-Lysine + CO2 (R00451, EC 4.1.1.20). Catalysed by diaminopimelate decarboxylase: HL41_00490.

Further reactions
* N-Succinyl-2-L-amino-6-oxoheptanedioate <=> N-Succinyl-LL-2,6-diaminoheptanedioate. N-Succinyl-LL-2,6-diaminoheptanedioate + 2-Oxoglutarate <=> N-Succinyl-2-L-amino-6-oxoheptanedioate + L-Glutamate (R04475, EC 2.6.1.17). Catalysed by acetylornithine/N-succinyldiaminopimelate aminotransferase: HL41_08200.
* meso-2,6-Diaminoheptanedioate => UDP-N-acetylmuramoyl-L-alanyl-gamma-D-glutamyl-meso-2,6-diaminopimelate. ATP + UDP-N-acetylmuramoyl-L-alanyl-D-glutamate + meso-2,6-Diaminoheptanedioate <=> ADP + Orthophosphate + UDP-N-acetylmuramoyl-L-alanyl-gamma-D-glutamyl-meso-2,6-diaminopimelate (R02788, EC 6.3.2.13). Catalysed by UDP-N-acetylmuramoyl-L-alanyl-D-glutamate--2,6-diaminopimelate ligase: HL41_04815.
* UDP-N-acetylmuramoyl-L-alanyl-gamma-D-glutamyl-meso-2,6-diaminopimelate => UDP-N-acetylmuramoyl-L-alanyl-D-glutamyl-6-carboxy-L-lysyl-D-alanyl-D-alanine. ATP + UDP-N-acetylmuramoyl-L-alanyl-gamma-D-glutamyl-meso-2,6-diaminopimelate + D-Alanyl-D-alanine <=> ADP + Orthophosphate + UDP-N-acetylmuramoyl-L-alanyl-D-glutamyl-6-carboxy-L-lysyl-D-alanyl-D-alanine (R04617, EC 6.3.2.10). Catalysed by UDP-N-acetylmuramoyl-tripeptide--D-alanyl-D-alanine ligase: HL41_04810.
* L-Homoserine <=> L-Aspartate 4-semialdehyde. L-Homoserine + NAD+ <=> L-Aspartate 4-semialdehyde + NADH + H+ (R01773, EC 1.1.1.3). Catalysed by homoserine dehydrogenase: HL41_01465.
* L-Homoserine <=> L-Aspartate 4-semialdehyde. L-Homoserine + NADP+ <=> L-Aspartate 4-semialdehyde + NADPH + H+ (R01775, EC 1.1.1.3). Catalysed by homoserine dehydrogenase: HL41_01465.

The pathway described above: Lysine biosynthesis - Thermodesulfobacterium commune
KEGG pathway tcm00300
Class: Metabolism > Amino acid metabolism

Modules complete in this genome
* Lysine biosynthesis, DAP aminotransferase pathway, aspartate => lysine (M00527)
